Valine, leucine, and isoleucine metabolism in Fibrella aestuarina BUZ 2
Subsystem of EMBL GEMs Fibrella aestuarina BUZ 2, a genome-scale metabolic model of Fibrella aestuarina BUZ 2. It holds 16 reactions and 17 genes.
The model file names no subsystems; reactions are grouped by the subsystem or pathway that their identifiers have in BiGG, VMH, KEGG or MetaCyc, so a group may be only a fragment of its pathway.

reaction | equation | compartment | EC | gene rule | PMID
3-hydroxyisobutyryl-CoA hydrolase | H2O + (S)-3-Hydroxyisobutyryl-CoA → Coenzyme A + H+ + 3-Hydroxy-2-methylpropanoate | cytosol | 3.1.2.4 | WP_041258313.1 | -
Acetolactate synthase | H+ + 2 Pyruvate → (S)-2-Acetolactate + CO2 | cytosol | 2.2.1.6 | WP_015334023.1 and WP_015334024.1 | -
Acyl CoA dehydrogenase  isobutyryl CoA | O2 + 2 Isobutyryl-CoA → 2 H2O + 2 2-Methylprop-2-enoyl-CoA | cytosol | 1.3.99.2 | WP_015330890.1 or WP_015334292.1 | -
Dihydroxy-acid dehydratase (2,3-dihydroxy-3-methylbutanoate) | (R)-2,3-Dihydroxy-3-methylbutanoate → 3-Methyl-2-oxobutanoate + H2O | cytosol | 4.2.1.9 | WP_015331858.1 or WP_015334026.1 | -
2-isopropylmalate synthase | 3-Methyl-2-oxobutanoate + Acetyl-CoA + H2O → 3-Carboxy-3-hydroxy-4-methylpentanoate + Coenzyme A + H+ | cytosol | 2.3.3.13 | WP_015334003.1 or WP_015334005.1 | -
2-isopropylmalate hydratase | 2-Isopropylmaleate + H2O ⇌ 3-Carboxy-3-hydroxy-4-methylpentanoate | cytosol | 4.2.1.33 | WP_041258383.1 or (WP_015334006.1 and WP_041258383.1) | -
Valine transaminase | 2-Oxoglutarate + L-Valine ⇌ 3-Methyl-2-oxobutanoate + L-Glutamate | cytosol | 2.6.1.6 | WP_015330736.1 or WP_015334183.1 | -
Isoleucine transaminase | 2-Oxoglutarate + L-Isoleucine ⇌ (S)-3-Methyl-2-oxopentanoate + L-Glutamate | cytosol | 2.6.1.42 | WP_015330736.1 or WP_015334183.1 | -
Leucine transaminase | 2-Oxoglutarate + L-Leucine ⇌ 4-Methyl-2-oxopentanoate + L-Glutamate | cytosol | 2.6.1.67 | WP_015330736.1 or WP_015334183.1 | -
3-isopropylmalate dehydrogenase | 3-Carboxy-2-hydroxy-4-methylpentanoate + Nicotinamide adenine dinucleotide → 3-Carboxy-4-methyl-2-oxopentanoate + H+ + Nicotinamide adenine dinucleotide - reduced | cytosol | 1.1.1.85 | WP_041259468.1 | -
2-Oxo-4-methyl-3-carboxypentanoate decarboxylation | 3-Carboxy-4-methyl-2-oxopentanoate + H+ → 4-Methyl-2-oxopentanoate + CO2 | cytosol | 1.1.1.85 | none (spontaneous) | -
3-isopropylmalate dehydratase | 3-Carboxy-2-hydroxy-4-methylpentanoate ⇌ 2-Isopropylmaleate + H2O | cytosol | 4.2.1.33 | WP_041258383.1 or (WP_015334006.1 and WP_041258383.1) | -
L-threonine deaminase | L-Threonine → 2-Oxobutanoate + Ammonium | cytosol | 4.3.1.19 | WP_015332032.1 or WP_015332684.1 or WP_015334020.1 | -
2-aceto-2-hydroxybutanoate synthase | 2-Oxobutanoate + H+ + Pyruvate → (S)-2-Aceto-2-hydroxybutanoate + CO2 | cytosol | 2.2.1.6 | WP_015334023.1 and WP_015334024.1 | -
Ketol-acid reductoisomerase (2-Acetolactate) | (S)-2-Aceto-2-hydroxybutanoate + H+ + Nicotinamide adenine dinucleotide phosphate - reduced ⇌ (R)-2,3-Dihydroxy-3-methylpentanoate + Nicotinamide adenine dinucleotide phosphate | cytosol | 1.1.1.86 | - | -
Dihydroxy-acid dehydratase (2,3-dihydroxy-3-methylpentanoate) | (R)-2,3-Dihydroxy-3-methylpentanoate → (S)-3-Methyl-2-oxopentanoate + H2O | cytosol | 4.2.1.9 | WP_015331858.1 or WP_015334026.1 | -

Genes: WP_041258313.1, WP_015334023.1, WP_015334024.1, WP_015330890.1, WP_015334292.1, WP_015331858.1, WP_015334026.1, WP_015330736.1, WP_015334183.1, WP_041259468.1, WP_041258383.1, WP_015334006.1, WP_015334003.1, WP_015334005.1, WP_015332032.1, WP_015332684.1, WP_015334020.1